One subsystem of phaeogem Chordaria linearis, a genome-scale metabolic model of Chordaria linearis: 7 reactions and 51 genes.

1. CDPREDUCT-RXN
   CDP + a reduced thioredoxin → dCDP + an oxidized thioredoxin + H2O  (cytosol)
   Genes: (C_linearis_contig57_12672_1) or (C_linearis_contig9_16748_1) or (C_linearis_contig39_9583_1) or (C_linearis_contig101_762_1 and C_linearis_contig101_763_1) or (C_linearis_contig6_13161_1) or (C_linearis_contig86_16233_1) or (C_linearis_contig48_11253_1) or (C_linearis_contig101_763_1) or (C_linearis_contig26_6671_1) or (C_linearis_contig13_2449_1) or (C_linearis_contig86_16233_1 and C_linearis_contig57_12672_1) or (C_linearis_contig13_2449_1 and C_linearis_contig9_16748_1)

2. nucleoside diphosphate kinase
   ATP + dCDP → ADP + dCTP  (cytosol)
   Genes: (C_linearis_contig4_9945_1) or (C_linearis_contig69_14296_1) or (C_linearis_contig48_11241_1) or (C_linearis_contig10_466_1) or (C_linearis_contig6_13161_1) or (C_linearis_contig7_14565_1) or (C_linearis_contig69_14227_1) or (C_linearis_contig11_1340_1) or (C_linearis_contig57_12672_1) or (C_linearis_contig10_623_1) or (C_linearis_contig37_9355_1) or (C_linearis_contig16_3693_1) or (C_linearis_contig7_14344_1) or (C_linearis_contig4_9928_1) or (C_linearis_contig8_15579_1) or (C_linearis_contig37_9353_1) or (C_linearis_contig9_16592_1) or (C_linearis_contig86_16233_1) or (C_linearis_contig24_6139_1) or (C_linearis_contig11_1338_1) or (C_linearis_contig35_8992_1) or (C_linearis_contig86_16233_1 and C_linearis_contig57_12672_1) or (C_linearis_contig4_9945_1 and C_linearis_contig48_11241_1) or (C_linearis_contig11_1338_1 and C_linearis_contig11_1340_1)

3. ATP:dTMP phosphotransferase
   ATP + dTMP → ADP + dTDP  (cytosol)
   Genes: (C_linearis_contig31_8381_1) or (C_linearis_contig112_1543_1)

4. nucleoside diphosphate kinase
   ATP + dTDP → dTTP + ADP  (cytosol)
   Genes: (C_linearis_contig24_6139_1) or (C_linearis_contig11_1340_1) or (C_linearis_contig37_9355_1) or (C_linearis_contig16_3693_1) or (C_linearis_contig10_466_1) or (C_linearis_contig48_11241_1) or (C_linearis_contig69_14227_1) or (C_linearis_contig57_12672_1) or (C_linearis_contig10_623_1) or (C_linearis_contig86_16233_1) or (C_linearis_contig7_14344_1) or (C_linearis_contig4_9945_1) or (C_linearis_contig69_14296_1) or (C_linearis_contig11_1338_1 and C_linearis_contig11_1340_1) or (C_linearis_contig4_9928_1) or (C_linearis_contig6_13161_1) or (C_linearis_contig4_9945_1 and C_linearis_contig48_11241_1) or (C_linearis_contig7_14565_1) or (C_linearis_contig8_15579_1) or (C_linearis_contig37_9353_1) or (C_linearis_contig9_16592_1) or (C_linearis_contig11_1338_1) or (C_linearis_contig35_8992_1) or (C_linearis_contig86_16233_1 and C_linearis_contig57_12672_1)

5. UDPREDUCT-RXN
   UDP + a reduced thioredoxin → dUDP + an oxidized thioredoxin + H2O  (cytosol)
   Genes: (C_linearis_contig13_2449_1) or (C_linearis_contig57_12672_1) or (C_linearis_contig9_16748_1) or (C_linearis_contig101_762_1 and C_linearis_contig101_763_1) or (C_linearis_contig48_11253_1) or (C_linearis_contig26_6671_1) or (C_linearis_contig6_13161_1) or (C_linearis_contig39_9583_1) or (C_linearis_contig86_16233_1) or (C_linearis_contig101_763_1) or (C_linearis_contig86_16233_1 and C_linearis_contig57_12672_1) or (C_linearis_contig13_2449_1 and C_linearis_contig9_16748_1)

6. nucleoside diphosphate kinase
   ATP + dUDP → ADP + dUTP  (cytosol)
   Genes: (C_linearis_contig11_1340_1) or (C_linearis_contig69_14296_1) or (C_linearis_contig57_12672_1) or (C_linearis_contig4_9945_1) or (C_linearis_contig37_9355_1) or (C_linearis_contig10_466_1) or (C_linearis_contig16_3693_1) or (C_linearis_contig48_11241_1) or (C_linearis_contig10_623_1) or (C_linearis_contig7_14344_1) or (C_linearis_contig4_9928_1) or (C_linearis_contig6_13161_1) or (C_linearis_contig7_14565_1) or (C_linearis_contig69_14227_1) or (C_linearis_contig8_15579_1) or (C_linearis_contig37_9353_1) or (C_linearis_contig9_16592_1) or (C_linearis_contig86_16233_1) or (C_linearis_contig24_6139_1) or (C_linearis_contig11_1338_1) or (C_linearis_contig35_8992_1) or (C_linearis_contig86_16233_1 and C_linearis_contig57_12672_1) or (C_linearis_contig4_9945_1 and C_linearis_contig48_11241_1) or (C_linearis_contig11_1338_1 and C_linearis_contig11_1340_1)

7. nucleotide diphosphatase
   dUTP + H2O → H+ + dUMP + diphosphate  (cytosol)
   Genes: (C_linearis_contig59_12916_1) or (C_linearis_contig1_276_1) or (C_linearis_contig53_12212_1) or (C_linearis_contig19_4487_1) or (C_linearis_contig103_834_1) or (C_linearis_contig1_324_1) or (C_linearis_contig53_12211_1) or (C_linearis_contig38_9490_1) or (C_linearis_contig4_10051_1) or (C_linearis_contig2_4895_1) or (C_linearis_contig39_9654_1) or (C_linearis_contig17_3873_1) or (C_linearis_contig43_10716_1) or (C_linearis_contig56_12563_1) or (C_linearis_contig5_11595_1) or (C_linearis_contig1_40_1) or (C_linearis_contig89_16417_1) or (C_linearis_contig64_13713_1) or (C_linearis_contig102_775_1) or (C_linearis_contig56_12583_1) or (C_linearis_contig99_17186_1)

Subsystem: pyrimidine deoxyribonucleotides de novo biosynthesis III